L-cysteine biosynthesis VI (reverse transsulfuration) in Fragilariopsis cylindrus
Subsystem of 16bestgem Fragilariopsis cylindrus, a genome-scale metabolic model of Fragilariopsis cylindrus. It holds 3 reactions and 9 genes.

reaction | equation | compartment | EC | gene rule | PMID
ADENOSYLHOMOCYSTEINE-NUCLEOSIDASE-RXN: S-Adenosyl-L-homocysteine homocysteinylribohydrolase | S-adenosyl-L-homocysteine + H2O => S-ribosyl-L-homocysteine + adenine | cytosol | - | FRACYDRAFT_211031 | -
RXN-15130: CYSTAGLY-RXN | L-cystathionine + H2O => L-cysteine + 2-oxobutanoate + ammonium | cytosol | - | (FRACYDRAFT_192026) or (FRACYDRAFT_271242) | -
SERINE-O-ACETTRAN-RXN: serine acetyltransferase | L-serine + acetyl-CoA => O-acetyl-L-serine + CoA | cytosol | - | (FRACYDRAFT_207321) or (FRACYDRAFT_184990) or (FRACYDRAFT_196030) or (FRACYDRAFT_168923) or (FRACYDRAFT_226718) or (FRACYDRAFT_140994) | -